Clusters of the STRING functional association network
Organism: Dictyostelium discoideum
Each line gives the genes, then the name.

DDB0185712, pakG, GnrC, pakH-1, pakF -> CRIB domain, and Regulation of MAPK cascade
piaA, pkbA, lst8, DDB_G0288795, pdkA, DDB0218242, tor, ripA -> Regulation of TP53 Degradation
DDB_G0292624, dcx, DDB_G0268550, DDB_G0275057, DDB_G0271550 -> Myosin light chain kinase activity, and Doublecortin domain superfamily
krsA, DDB0204990, DDB0218071, krsB, spkA-1 -> Mixed, incl. calpain_III, and Protein tetramerization
DDB_G0284307, svkA, mobC, mobB, DDB_G0290859, DDB0188869, ndrD, dst4, mob2, dwwA, mobA, ndrA, DDB0217636, DDB0190764 -> Mixed, incl. Signaling by Hippo, and Protein furry/Tao3/Mor2
mobC, mobB, DDB0188869, mob2, mobA, DDB0190764 -> Mob1/phocein family, and Sporulation lipoprotein YhcN/YlaJ (Spore_YhcN_YlaJ)
DDB_G0292322, CycL, DDB0218655, cdk11, cdk10 -> Cyclin/Cyclin-like subunit Ssn8, and LysM and putative peptidoglycan-binding domain-containing protein 1-4
gefL, gnrA, abpC, erkB, vilA -> Thermotaxis, and Response to lipopolysaccharide
zfaA, DDB_G0268444, DDB_G0293958, DDB_G0293202, gdt7, DDB0189217, DDB0189266, DDB_G0290971, DDB_G0290965, DDB0189167, DDB0189162, DDB_G0290931, DDB0189138, DDB_G0290883, DDB0219594, kxcA, DDB0188343, DDB0219348, DDB0218814, gdt5, dia1, DDB_G0285149, DDB0186328, DDB_G0282895, DDB0205068, DDB_G0281963, DDB_G0279745, DDB0205680, DDB_G0278909, gdt1, DDB_G0278509, mpl3, DDB0205366, DDB0204453, DDB_G0278133, DDB0217746, DDB0217482, DDB_G0273433, DDB_G0273435, DDB_G0272092, gdt8, gdt2, gdt6, DDB0190083, DDB0190082, DDB0189759, DDB0189698, DDB_G0267754, DDB_G0267744, DDB_G0267686, DDB0202068, DDB_G0271674, DDB_G0272340, DDB_G0275151, DDB0167423, DDB_G0277243, DDB0167559, DDB_G0272829 -> Mixed, incl. Zinc finger, TRAF-type, and Probable serine/threonine-protein kinase GDT family
zfaA, DDB_G0268444, DDB_G0293958, DDB_G0293202, gdt7, DDB0189217, DDB0189266, DDB_G0290971, DDB_G0290965, DDB0189167, DDB0189162, DDB0189138, DDB_G0290883, DDB0219594, kxcA, DDB0188343, DDB0219348, DDB0218814, gdt5, dia1, DDB_G0285149, DDB0186328, DDB_G0282895, DDB0205068, DDB_G0281963, DDB_G0279745, DDB_G0278909, gdt1, DDB_G0278509, mpl3, DDB0205366, DDB0204453, DDB_G0278133, DDB0217482, DDB_G0273433, DDB_G0273435, DDB_G0272092, gdt8, gdt2, gdt6, DDB0190083, DDB0190082, DDB0189759, DDB0189698, DDB_G0267754, DDB_G0267686, DDB_G0271674, DDB_G0272340, DDB_G0275151, DDB0167423, DDB_G0277243, DDB0167559 -> Mixed, incl. Zinc finger, TRAF-type, and Probable serine/threonine-protein kinase GDT family
DDB_G0268444, DDB_G0293958, DDB_G0293202, DDB0189217, DDB0189266, DDB_G0290971, DDB0189138, DDB0219594, kxcA, DDB0188343, DDB0219348, DDB0218814, DDB_G0285149, DDB0186328, DDB0205068, DDB_G0281963, DDB_G0279745, DDB_G0278909, DDB_G0278509, mpl3, DDB0205366, DDB0204453, DDB_G0278133, DDB0217482, DDB_G0273433, DDB_G0272092, DDB0190083, DDB0190082, DDB0189759, DDB0189698, DDB_G0267754, DDB_G0267686, DDB_G0271674, DDB_G0272340, DDB_G0275151, DDB0167423, DDB_G0277243, DDB0167559 -> Mixed, incl. Zinc finger, TRAF-type, and Legume lectin domain
DDB_G0268444, DDB_G0293958, DDB_G0293202, DDB0189217, DDB_G0290971, DDB0189138, DDB0219594, kxcA, DDB0188343, DDB0219348, DDB0218814, DDB_G0285149, DDB0186328, DDB0205068, DDB_G0281963, DDB_G0279745, DDB_G0278909, DDB_G0278509, mpl3, DDB0205366, DDB0204453, DDB_G0278133, DDB0217482, DDB0190083, DDB0190082, DDB0189759, DDB0189698, DDB_G0271674, DDB_G0272340, DDB_G0275151, DDB0167423, DDB_G0277243, DDB0167559 -> Mixed, incl. Zinc finger, TRAF-type, and Legume lectin domain
DDB_G0268444, DDB0189217, DDB0189138, DDB0219594, kxcA, DDB0188343, DDB0219348, DDB0186328, DDB0205068, DDB_G0281963, mpl3, DDB0205366, DDB0190083, DDB0190082, DDB0189698, DDB0167423, DDB_G0277243 -> Mixed, incl. Zinc finger, TRAF-type, and Protein tyrosine phosphatase activity
kxcA, DDB0188343, DDB0219348, DDB0205068, DDB_G0281963, mpl3, DDB0205366, DDB0190083, DDB0190082, DDB0189698, DDB_G0277243 -> Mixed, incl. Protein tyrosine phosphatase activity, and Ribosome disassembly
kxcA, DDB0188343, DDB0205068, mpl3, DDB0190082, DDB0189698 -> Mixed, incl. CDKN3 domain, and Protein tyrosine/threonine phosphatase activity
DDB_G0293958, DDB_G0293202, DDB_G0290971, DDB0218814, DDB_G0285149, DDB_G0279745, DDB_G0278909, DDB_G0278509, DDB0204453, DDB_G0278133, DDB0217482, DDB0189759, DDB_G0271674, DDB_G0272340, DDB_G0275151, DDB0167559 -> Mixed, incl. TRAF-like, and Zinc finger, C3HC4 type (RING finger)
DDB_G0293202, DDB_G0290971, DDB0218814, DDB_G0285149, DDB_G0278909, DDB_G0278509, DDB0217482, DDB_G0271674, DDB_G0272340, DDB0167559 -> Mixed, incl. Meprin and TRAF homology, and Leucine rich repeat 4
DDB_G0290971, DDB_G0278909, DDB_G0278509, DDB_G0272340, DDB0167559 -> Leucine rich repeat 4, and Meprin and TRAF homology
gdt7, DDB0189167, DDB0189162, gdt5, dia1, gdt1, DDB_G0273435, gdt8, gdt2, gdt6 -> Probable serine/threonine-protein kinase GDT family, and TRAF-type zinc finger
gdt5, dia1, gdt1, gdt8, gdt2 -> Probable serine/threonine-protein kinase GDT family
DDB_G0290931, DDB0205680, DDB0217746, DDB_G0267744, DDB0202068, DDB_G0272829 -> Mixed, incl. Mei2-like, C-terminal RNA recognition motif, and Intrinsic component of the cytoplasmic side of the plasma membrane
7tmk1, dhkG, 7tmk2, slob2, scy2, samkA, lvsG, wdr91, ireA, scy1, gdt9 -> Mixed, incl. Tyrosine-protein kinase, and Beta-propeller repeat
7tmk1, 7tmk2, slob2, samkA, ireA -> Mixed, incl. Beta-propeller repeat, and Transmembrane receptor protein kinase activity
DDB_G0295731, psmD8-1, psmA4, psmA7, psmC4, psmC5, rad4, psmD3, psmA1, psmA3, psmD2, psmB5, UbqN, PsmE4, psmA2, psmD10, ddi1, DDB0187732, psmD1, rcbA, DDB0186800, uch2, psmD13, psmC6, psmC3, psmB7, psmD11, psmD12, UbqL, psmD7, cenB, psmA6, mybH, psmD9, psmD4, adrm1-1, psmB4-1, Ublcp1-1, DDB0217054, Usp14, psmC1, psmD6, psmB3, psmB2, DDB0189828, psmA5, pomp, psmG3, psmB6, psmG2, psmB1, psmD14, psmC2, DDB0168867, psmE3, ubqln -> Proteasome, and Proteasome assembly
psmD8-1, psmA4, psmA7, psmC4, psmC5, psmD3, psmA1, psmA3, psmD2, psmB5, PsmE4, psmA2, psmD10, DDB0187732, psmD1, DDB0186800, uch2, psmD13, psmC6, psmC3, psmB7, psmD11, psmD12, psmD7, psmA6, mybH, psmD9, psmD4, adrm1-1, psmB4-1, Ublcp1-1, DDB0217054, Usp14, psmC1, psmD6, psmB3, psmB2, psmA5, pomp, psmB6, psmB1, psmD14, psmC2, psmE3 -> Proteasome
psmD8-1, psmA4, psmA7, psmC4, psmC5, psmD3, psmA1, psmA3, psmD2, psmB5, PsmE4, psmA2, psmD1, uch2, psmD13, psmC6, psmC3, psmB7, psmD11, psmD12, psmD7, psmA6, mybH, psmD4, adrm1-1, psmB4-1, Ublcp1-1, Usp14, psmC1, psmD6, psmB3, psmB2, psmA5, pomp, psmB6, psmB1, psmD14, psmC2, psmE3 -> Proteasome
psmD8-1, psmA4, psmA7, psmC4, psmC5, psmD3, psmA1, psmA3, psmD2, psmB5, psmA2, psmD1, psmD13, psmC6, psmC3, psmB7, psmD11, psmD12, psmD7, psmA6, psmD4, adrm1-1, psmB4-1, Ublcp1-1, psmC1, psmD6, psmB3, psmB2, psmA5, pomp, psmB6, psmB1, psmD14, psmC2 -> Proteasome
psmD8-1, psmC4, psmC5, psmD3, psmD2, psmD1, psmD13, psmC6, psmC3, psmD11, psmD12, psmD7, psmD4, adrm1-1, psmC1, psmD6, psmD14, psmC2 -> Proteasome regulatory particle
psmC5, psmD3, psmD2, psmD1, psmC6, psmC3, psmD11, psmD12, psmD7, psmD4, psmC1, psmD6, psmC2 -> Proteasome regulatory particle
psmD2, psmD12, psmD7, psmD4, psmD6, psmC2 -> Proteasome regulatory particle, base subcomplex, and 26S proteasome subunit RPN7
psmA4, psmA7, psmA1, psmA3, psmB5, psmA2, psmB7, psmA6, psmB4-1, psmB3, psmB2, psmA5, psmB6, psmB1 -> Threonine protease
psmA4, psmA2, psmB7, psmA6, psmB3, psmB2, psmA5, psmB6, psmB1 -> Threonine protease
psmA7, psmA1, psmA3, psmB5, psmB4-1 -> Threonine protease
rad4, UbqN, ddi1, rcbA, UbqL, cenB, DDB0189828, ubqln -> Mixed, incl. Ubiquitin associated domain, and Regulation of centrosome cycle
cks1, DDB_G0295741, cdk1, cycB, anapc6, cycA, DDB0191863, cdc26, bub1, anapc7, bub3, DDB_G0291842, DDB_G0291133, ube2s, DDB0219321, anapc3, p2xE, cdh1, anapc11, cdc20, anapc1, anapc4, DDB0186325, cdc25, gcdh, DDB0218391, DDB0204236, anapc5, DDB0205762, ube2c, DDB_G0278327, DDB_G0278049, DDB_G0277539, anapc2, mad2l1-1, DDB0217031, DDB0191072, nek2, anapc10, DDB_G0277165, DDB0168274, anapc8, DDB0167567, CycD -> Mixed, incl. Regulation of APC/C activators between G1/S and early anaphase, and Nuclear ubiquitin ligase complex
anapc6, DDB0191863, cdc26, bub1, anapc7, bub3, ube2s, anapc3, cdh1, anapc11, cdc20, anapc1, anapc4, DDB0218391, anapc5, ube2c, DDB_G0278327, DDB_G0278049, anapc2, mad2l1-1, DDB0217031, DDB0191072, nek2, anapc10, anapc8, DDB0167567 -> Nuclear ubiquitin ligase complex, and Spindle checkpoint signaling
anapc6, bub1, anapc7, bub3, ube2s, anapc3, cdh1, anapc11, cdc20, anapc1, anapc4, anapc5, ube2c, anapc2, mad2l1-1, DDB0191072, anapc10, anapc8 -> Mitotic Spindle Checkpoint
anapc6, anapc7, ube2s, anapc3, cdh1, anapc11, anapc1, anapc4, anapc5, ube2c, anapc2, anapc10, anapc8 -> Anaphase-promoting complex-dependent catabolic process
anapc6, anapc11, anapc1, anapc4, anapc5, anapc2, anapc10, anapc8 -> Anaphase-promoting complex
DDB0191863, cdc26, DDB_G0278327, DDB_G0278049, DDB0167567 -> BRCA1-A complex, and Protein K11-linked ubiquitination
